Lipoate biosynthesis in Alkalicella caledoniensis LB2

Genome GCF_014467015.1 (Clostridia); 1 of 3 orthologous groups present.

- LplA, Lipoate-protein ligase A (COG0095; EC 6.3.1.20): HYG86_RS12275 (WP_213165851.1, 333 aa)
Not found in this genome: LipA (COG0320), LipB (COG0321)
